Organism: Zea mays NC358
Source: MaizeGDB_E2P2_NC358 E2P2 pathway table (computationally predicted pathway/genome database)

Steps:
1. 4-aminobutanoate + 2-oxoglutarate => succinate semialdehyde + L-glutamate (EC 2.6.1.19)
   enzyme: 4-aminobutyrate--2-oxoglutarate transaminase, encoded by Zm00037ab070840, Zm00037ab172250, Zm00037ab188710, Zm00037ab194710, Zm00037ab216630, Zm00037ab236200, Zm00037ab236210, Zm00037ab435450
2. succinate semialdehyde + H2O + NAD+ => succinate + NADH + 2 H+ (EC 1.2.1.24)
   enzyme: succinate-semialdehyde dehydrogenase (NAD(+)), encoded by Zm00037ab183710, Zm00037ab209220, Zm00037ab235850

Genes (11): Zm00037ab070840, Zm00037ab172250, Zm00037ab188710, Zm00037ab194710, Zm00037ab216630, Zm00037ab236200, Zm00037ab236210, Zm00037ab435450, Zm00037ab183710, Zm00037ab209220, Zm00037ab235850

Pathway name: 4-aminobutanoate degradation I

Identifier: PWY-6535
Synonyms: γ-amino-butyrate shunt; GABA degradation; 4-aminobutyrate degradation I; 4-aminobutanoic acid degradation I
Pathway class: 4-Aminobutanoate Degradation
Linked pathways: 4-aminobutanoate -> putrescine degradation I -> putrescine degradation II; succinate -> TCA cycle I (prokaryotic)
Evidence in the reference record: experimental

Summary (from the reference record of this pathway):
General Background 4-aminobutanoate (GABA) is the major inhibitory neurotransmitter in the mammalian brain. Recent findings suggest that GABA has a role as a signal molecule in plants as well [PMID 15003233]. In animals and plants GABA is produced by the cytosolic enzyme glutamate decarboxylase. The most common path for GABA degradation involves transamination to succinate semialdehyde, followed by oxidation to succinate. Diiferent variants of both enzymes are known. The amino-group acceptor for the transamination can be either 2-oxoglutarate (e.g. in mammalian brain [PMID 13044808]) or pyruvate (e.g. in the plant Arabidopsis thaliana ler ). Different variants of the second enzyme, succinate semialdehyde dehydrogenase, were shown to possess different cofactor requirement, for either NAD+, NADP+, or NAD(P)+. The action of glutamate decarboxylase, γ-aminobutyrate aminotransferase and succinate semialdehyde dehydrogenase, combined, defines a short pathway known as the "GABA shunt", since it can channel glutamate into the TCA cycle I (prokaryotic), bypassing two steps of that cycle. While there is no evidence for a special role for GABA in bacteria, the capabillity to degrade it exists in many strains. GABA is present in the environment as a product of plant and animal tissue decay, and many bacteria can synthesize GABA as an intermediate in the degradation of putrescine (see putrescine degradation). The first indication for a bacterial pathway for GABA degradation was found in Pseudomonas fluorescens [PMID 13654294, 13654295]. While some organisms, like Pseudomonas fluorescens, can grow on GABA as the sole carbon and nitrogen source, others, such as Bacillus subtilis, can grow on it only as a nitrogen source [PMID 8951816, 12123465]. About This Pathway This variant of the pathway includes a 2-oxoglutarate-dependent 4-aminobutyrate transaminase and an NAD+-dependent dehydrogenase. This combination of enzymes has been documented in bacteria and animals and in some plants. The transaminase found in animals and bacteria utilizes 2-oxoglutarate (e.g. in mammalian brain [PMID 13044808]). While this form of enzyme appears to be a minor form in plants, studies of ripening tomatoes have shown that in this plant 2-oxoglutarate-dependent activity is significantly higher (4200 times) than pyruvate-dependent activity [PMID 18713763]. Regarding the hydrogenase, NAD-specific variant have been studied from many bacteria, fungi, plants and animals [PMID 6995433, 18713763, 3190233].
